Siroheme biosynthesis in Sulfuritalea hydrogenivorans sk43H

Class: Porphyrin-containing compound metabolism. Proteins placed by automatic annotation (unreviewed entries).

Other members. Genes: SUTH_01430 (W0SDC6)
